Myosin regulatory light chain 2, ventricular/cardiac muscle isoform (Myosin regulatory light chain, mlc-4, UniProt Q09510)

Organism: Caenorhabditis elegans

Regulation
Myosin light chain kinase, smooth muscle activates (+) Myosin regulatory light chain 2, ventricular/cardiac muscle isoform
Protein phosphatase 1 regulatory subunit 12B activates (+) Myosin regulatory light chain 2, ventricular/cardiac muscle isoform

Function
Regulates myosin II activity and organization during embryo elongation. May be involved in the organization of mlc-5 into bundles (PubMed:19675126). Required maternally for cytokinesis during meiosis and mitosis in the early embryo and for the establishment of embryonic anterior-posterior polarity (PubMed:10427096).